Propanoate metabolism - Xanthomonas medicagonis
KEGG pathway xmd00640
Organism: Xanthomonas medicagonis (Prokaryotes > Bacteria > other Gammaproteobacteria > Xanthomonas)
Projected from a reference pathway through KEGG orthologs, so not all of it need apply to this organism.
Only part of this genome's gene assignments is listed here.
Class: Metabolism > Carbohydrate metabolism

Methylcitrate cycle (module M00982, complete in this genome):
Step 1: Oxaloacetate + Propanoyl-CoA <=> 2-Methylcitrate. 2-Methylcitrate + CoA <=> Propanoyl-CoA + Oxaloacetate + H2O (R00931, EC 2.3.3.5). Catalysed by 2-methylcitrate synthase: prpC (AB3X07_16910).
Step 2: 2-Methylcitrate => 2-Methyl-trans-aconitate. 2-Methylcitrate <=> 2-Methyl-trans-aconitate + H2O (R11263, EC 4.2.1.117). Catalysed by 2-methylcitrate dehydratase (2-methyl-trans-aconitate forming): acnD (AB3X07_16905).
Step 3: 2-Methyl-trans-aconitate <=> (Z)-But-2-ene-1,2,3-tricarboxylate (R11264, EC 5.3.3.-). Catalysed by 2-methylaconitate isomerase: prpF (AB3X07_16885).
Step 4: (Z)-But-2-ene-1,2,3-tricarboxylate <=> (2S,3R)-3-Hydroxybutane-1,2,3-tricarboxylate. (2S,3R)-3-Hydroxybutane-1,2,3-tricarboxylate <=> (Z)-But-2-ene-1,2,3-tricarboxylate + H2O (R04425, EC 4.2.1.99). Catalysed by aconitate hydratase 2 / 2-methylisocitrate dehydratase: acnB (AB3X07_11930); aconitate hydratase A / 2-methylisocitrate dehydratase: acnA (AB3X07_11945).
Step 5: (2S,3R)-3-Hydroxybutane-1,2,3-tricarboxylate <=> Succinate. (2S,3R)-3-Hydroxybutane-1,2,3-tricarboxylate <=> Pyruvate + Succinate (R00409, EC 4.1.3.30). Catalysed by isocitrate/methylisocitrate lyase: aceA (AB3X07_01700); methylisocitrate lyase: prpB (AB3X07_16920).
Step 6: Succinate => Fumarate. Quinone + Succinate <=> Hydroquinone + Fumarate (R02164, EC 1.3.5.1). Catalysed by succinate dehydrogenase flavoprotein subunit: sdhA (AB3X07_13190); succinate dehydrogenase iron-sulfur subunit: AB3X07_13185; succinate dehydrogenase cytochrome b subunit: sdhC (AB3X07_13200); succinate dehydrogenase membrane anchor subunit: sdhD (AB3X07_13195).
Step 7: Fumarate => (S)-Malate. (S)-Malate <=> Fumarate + H2O (R01082, EC 4.2.1.2). Catalysed by fumarate hydratase, class I: AB3X07_09080; fumarate hydratase, class II: AB3X07_09455.
Step 8: (S)-Malate => Oxaloacetate. (S)-Malate + NAD+ <=> Oxaloacetate + NADH + H+ (R00342, EC 1.1.1.37). Catalysed by malate dehydrogenase: AB3X07_17710.

Further reactions:
Propenoyl-CoA <=> 3-Hydroxypropionyl-CoA. 3-Hydroxypropionyl-CoA <=> Propenoyl-CoA + H2O (R03045, EC 4.2.1.17). Catalysed by 3-hydroxyacyl-CoA dehydrogenase / enoyl-CoA hydratase / 3-hydroxybutyryl-CoA epimerase: AB3X07_15900.
3-Oxopropanoate => Acetyl-CoA. 3-Oxopropanoate + CoA + NAD+ <=> Acetyl-CoA + CO2 + NADH + H+ (R00705, EC 1.2.1.18, 1.2.1.27). Catalysed by malonate-semialdehyde dehydrogenase (acetylating) / methylmalonate-semialdehyde dehydrogenase: AB3X07_09015.
3-Oxopropanoate => Acetyl-CoA. 3-Oxopropanoate + CoA + NADP+ <=> Acetyl-CoA + CO2 + NADPH + H+ (R00706, EC 1.2.1.18). Catalysed by malonate-semialdehyde dehydrogenase (acetylating) / methylmalonate-semialdehyde dehydrogenase: AB3X07_09015.
Propanoyl-CoA <=> Propionyladenylate. Propionyladenylate + CoA <=> AMP + Propanoyl-CoA (R00926, EC 6.2.1.1, 6.2.1.17). Catalysed by acetyl-CoA synthetase: acs (AB3X07_22395); propionyl-CoA synthetase: prpE (AB3X07_17675).
Propionyladenylate <=> Propanoate. ATP + Propanoate <=> Diphosphate + Propionyladenylate (R01354, EC 6.2.1.1, 6.2.1.17). Catalysed by acetyl-CoA synthetase: acs; propionyl-CoA synthetase: prpE.
Propanoate <=> Propanoyl-CoA. ATP + Propanoate + CoA <=> ADP + Orthophosphate + Propanoyl-CoA (R00920, EC 6.2.1.13). Catalysed by acetate---CoA ligase (ADP-forming): AB3X07_02390.
Thiamin diphosphate + 2-Oxobutanoate => 2-(alpha-Hydroxypropyl)thiamine diphosphate. 2-Oxobutanoate + Thiamin diphosphate <=> 2-(alpha-Hydroxypropyl)thiamine diphosphate + CO2 (R10996, EC 1.2.4.4). Catalysed by 2-oxoisovalerate dehydrogenase E1 component subunit alpha: pdhA (AB3X07_20985); 2-oxoisovalerate dehydrogenase E1 component subunit beta: AB3X07_20990.
2-(alpha-Hydroxypropyl)thiamine diphosphate + Enzyme N6-(lipoyl)lysine <=> Enzyme N6-(S-propyldihydrolipoyl)lysine + Thiamin diphosphate (R10997, EC 1.2.4.4). Catalysed by 2-oxoisovalerate dehydrogenase E1 component subunit alpha: pdhA; 2-oxoisovalerate dehydrogenase E1 component subunit beta: AB3X07_20990.
Enzyme N6-(S-propyldihydrolipoyl)lysine => Enzyme N6-(dihydrolipoyl)lysine + Propanoyl-CoA. Propanoyl-CoA + Enzyme N6-(dihydrolipoyl)lysine <=> CoA + Enzyme N6-(S-propyldihydrolipoyl)lysine (R10998, EC 2.3.1.168). Catalysed by 2-oxoisovalerate dehydrogenase E2 component (dihydrolipoyl transacylase): AB3X07_21000.
Enzyme N6-(dihydrolipoyl)lysine => Enzyme N6-(lipoyl)lysine. Enzyme N6-(dihydrolipoyl)lysine + NAD+ <=> Enzyme N6-(lipoyl)lysine + NADH + H+ (R07618, EC 1.8.1.4). Catalysed by dihydrolipoyl dehydrogenase: lpdA (AB3X07_09395), lpdA (AB3X07_19700).
3-Oxopropanoate <=> beta-Alanine. L-Alanine + 3-Oxopropanoate <=> Pyruvate + beta-Alanine (R00907, EC 2.6.1.18). Catalysed by beta-alanine--pyruvate transaminase: AB3X07_09025.
beta-Alanine <=> 3-Oxopropanoate. beta-Alanine + 2-Oxoglutarate <=> 3-Oxopropanoate + L-Glutamate (R00908, EC 2.6.1.19). Catalysed by 4-aminobutyrate aminotransferase / (S)-3-amino-2-methylpropionate transaminase / 5-aminovalerate transaminase: AB3X07_12940.
Acetyl-CoA => Malonyl-CoA. ATP + Acetyl-CoA + HCO3- <=> ADP + Orthophosphate + Malonyl-CoA (R00742, EC 6.4.1.2). Catalysed by acetyl-CoA carboxylase, biotin carboxylase subunit: accC (AB3X07_20530); acetyl-CoA carboxylase carboxyl transferase subunit alpha: AB3X07_08480; acetyl-CoA carboxylase carboxyl transferase subunit beta: accD (AB3X07_14985); acetyl-CoA carboxylase biotin carboxyl carrier protein: accB (AB3X07_20520).
(S)-Methylmalonate semialdehyde => Propanoyl-CoA. (S)-Methylmalonate semialdehyde + CoA + NAD+ <=> Propanoyl-CoA + CO2 + NADH + H+ (R00935, EC 1.2.1.27). Catalysed by malonate-semialdehyde dehydrogenase (acetylating) / methylmalonate-semialdehyde dehydrogenase: AB3X07_09015.
Succinate <=> Succinyl-CoA. ATP + Succinate + CoA <=> ADP + Orthophosphate + Succinyl-CoA (R00405, EC 6.2.1.5). Catalysed by succinyl-CoA synthetase alpha subunit: sucD (AB3X07_06150); succinyl-CoA synthetase beta subunit: sucC (AB3X07_06145).

Modules complete in this genome:
Methylcitrate cycle (M00982)
